Organism: Equus caballus

Receptors in cell-cell communication lists:
MRGPRX2: listed by ConnectomeDB2025; inferred from the human pair; PMID 11850634, 15163697
OGFR: listed by ConnectomeDB2025; inferred from the human pair; PMID 17332915
OPRD1: listed by ConnectomeDB2025; inferred from the human pair; PMID 39009835
OPRK1: listed by ConnectomeDB2025; inferred from the human pair; PMID 8624732
OPRM1: listed by ConnectomeDB2025; inferred from the human pair; PMID 9689128

Ligand: PENK